MapMan bin: Protein modification > phosphorylation > TKL protein kinase superfamily > protein kinase (MAP3K-RAF)
Species: Glycine max
Database: MapMan bin assignment (MapMan store resource 533)
Identifier: 18.4.1.30
Parent bin: Protein modification > phosphorylation > TKL protein kinase superfamily

Genes assigned to this bin (99):
- CAMK1 (CaM-binding protein kinase CaMK1)
- EDR1 (serine/threonine-protein kinase EDR1)
- glyma.03g036000
- glyma.08g237200
- glyma.10g104500
- glyma.12g233200
- glyma.19g002800
- glyma.20g165800
- LOC100500590 (serine/threonine/tyrosine-protein kinase HT1)
- LOC100775768 (serine/threonine-protein kinase CTR1)
- LOC100776264 (uncharacterized LOC100776264)
- LOC100778331 (probable serine/threonine-protein kinase SIS8)
- LOC100778344 (serine/threonine/tyrosine-protein kinase HT1)
- LOC100778530 (serine/threonine/tyrosine-protein kinase HT1)
- LOC100779077 (uncharacterized LOC100779077)
- LOC100779137 (probable serine/threonine-protein kinase SIS8)
- LOC100779790 (probable serine/threonine-protein kinase SIS8)
- LOC100780884 (probable serine/threonine-protein kinase SIS8)
- LOC100782673 (serine/threonine/tyrosine-protein kinase HT1)
- LOC100782737 (serine/threonine-protein kinase STY46)
- LOC100782903 (uncharacterized LOC100782903)
- LOC100784109 (integrin-linked protein kinase 1)
- LOC100784279 (serine/threonine/tyrosine-protein kinase HT1)
- LOC100784454 (serine/threonine/tyrosine-protein kinase HT1)
- LOC100785212 (serine/threonine/tyrosine-protein kinase HT1)
- LOC100785569 (serine/threonine-protein kinase STY8)
- LOC100786546 (serine/threonine-protein kinase CTR1)
- LOC100786710 (probable leucine-rich repeat receptor-like serine/threonine-protein kinase At5g15730-like)
- LOC100787894 (serine/threonine-protein kinase CTR1)
- LOC100788033 (serine/threonine-protein kinase STY13)
- LOC100788536 (serine/threonine-protein kinase STY13)
- LOC100788742 (probable serine/threonine-protein kinase SIS8)
- LOC100789273 (integrin-linked protein kinase 1)
- LOC100789341 (serine/threonine/tyrosine-protein kinase HT1)
- LOC100790126 (integrin-linked protein kinase 1)
- LOC100790135 (uncharacterized LOC100790135)
- LOC100791455 (serine/threonine-protein kinase STY13)
- LOC100792887 (serine/threonine/tyrosine-protein kinase HT1)
- LOC100793237 (integrin-linked protein kinase 1)
- LOC100794239 (calcium/calmodulin-regulated receptor-like kinase 2)
- LOC100794498 (serine/threonine-protein kinase STY17)
- LOC100795964 (integrin-linked protein kinase 1)
- LOC100796593 (serine/threonine-protein kinase STY13)
- LOC100796762 (serine/threonine-protein kinase STY13)
- LOC100799118 (uncharacterized LOC100799118)
- LOC100799437 (serine/threonine/tyrosine-protein kinase HT1)
- LOC100799586 (calcium/calmodulin-regulated receptor-like kinase 1)
- LOC100799639 (uncharacterized LOC100799639)
- LOC100800648 (serine/threonine-protein kinase CTR1)
- LOC100800867 (serine/threonine-protein kinase STY8)
- LOC100801030 (serine/threonine-protein kinase CTR1)
- LOC100801946 (uncharacterized LOC100801946)
- LOC100802077 (serine/threonine-protein kinase STY13)
- LOC100802996 (probable serine/threonine-protein kinase DDB_G0282963)
- LOC100803225 (serine/threonine/tyrosine-protein kinase HT1)
- LOC100803377 (serine/threonine-protein kinase STY17)
- LOC100803469 (probable serine/threonine-protein kinase SIS8)
- LOC100803917 (serine/threonine-protein kinase STY13)
- LOC100804170 (serine/threonine-protein kinase STY46)
- LOC100804884 (serine/threonine-protein kinase HT1-like)
- LOC100805180 (serine/threonine-protein kinase STY46)
- LOC100806033 (serine/threonine/tyrosine-protein kinase HT1)
- LOC100806334 (integrin-linked protein kinase 1)
- LOC100806527 (serine/threonine-protein kinase EDR1)
- LOC100806635 (serine/threonine-protein kinase STY13)
- LOC100807193 (serine/threonine-protein kinase EDR1)
- LOC100807361 (dual specificity protein kinase splB)
- LOC100807496 (serine/threonine-protein kinase CTR1)
- LOC100807757 (serine/threonine/tyrosine-protein kinase HT1)
- LOC100807899 (serine/threonine-protein kinase STY13)
- LOC100807921 (serine/threonine-protein kinase STY13)
- LOC100808329 (serine/threonine-protein kinase STY13)
- LOC100808435 (serine/threonine-protein kinase CTR1)
- LOC100809251 (serine/threonine-protein kinase STY13)
- LOC100809826 (serine/threonine-protein kinase STY13)
- LOC100809898 (serine/threonine-protein kinase STY13)
- LOC100809991 (uncharacterized LOC100809991)
- LOC100810171 (serine/threonine/tyrosine-protein kinase HT1)
- LOC100810411 (integrin-linked kinase1-like protein)
- LOC100810435 (serine/threonine-protein kinase STY13)
- LOC100810555 (serine/threonine-protein kinase CTR1)
- LOC100810612 (probable serine/threonine-protein kinase SIS8)
- LOC100810711 (uncharacterized LOC100810711)
- LOC100812598 (integrin-linked protein kinase 1)
- LOC100813707 (probable serine/threonine-protein kinase drkD)
- LOC100814245 (serine/threonine/tyrosine-protein kinase HT1)
- LOC100815858 (probable serine/threonine-protein kinase DDB_G0272254)
- LOC100815995 (integrin-linked protein kinase 1)
- LOC100816332 (probable serine/threonine-protein kinase SIS8)
- LOC100816522 (uncharacterized LOC100816522)
- LOC100816708 (serine/threonine-protein kinase STY13)
- LOC100816767 (serine/threonine-protein kinase STY17)
- LOC100818047 (serine/threonine-protein kinase STY46)
- LOC100818780 (serine/threonine-protein kinase EDR1)
- LOC100819234 (uncharacterized LOC100819234)
- LOC100819995 (calcium/calmodulin-regulated receptor-like kinase 2)
- LOC100820513 (serine/threonine-protein kinase STY13)
- LOC102666416 (serine/threonine-protein kinase STY17)
- PK6 (protein kinase)
